A KEGG organism pathway
Organism: Spinacia oleracea (spinach) (Eukaryotes > Plants > Eudicots > Goosefoot family)
Derived from the reference map by orthology, which does not show that the pathway is active here.

Reaction sequence 1:
1) Oxaloacetate + Acetyl-CoA <=> Citrate. Citrate + CoA <=> Acetyl-CoA + H2O + Oxaloacetate (R00351, EC 2.3.3.1). Catalysed by citrate synthase: 110783289, 110783722, 110798295.
2) Citrate <=> Isocitrate. Citrate <=> cis-Aconitate + H2O (R01325, EC 4.2.1.3). Catalysed by aconitate hydratase: 110778582. Then: Isocitrate <=> cis-Aconitate + H2O (R01900, EC 4.2.1.3). Catalysed by aconitate hydratase: 110778582. Alternatively: Citrate <=> Isocitrate (R01324, EC 4.2.1.3). Catalysed by aconitate hydratase: 110778582.
3) Isocitrate => 2-Oxoglutarate. Isocitrate + NADP+ <=> Oxalosuccinate + NADPH + H+ (R01899, EC 1.1.1.42). Catalysed by isocitrate dehydrogenase: 110782339, 110786727, 110801972. Then: Oxalosuccinate <=> 2-Oxoglutarate + CO2 (R00268, EC 1.1.1.42). Catalysed by isocitrate dehydrogenase: 110782339, 110786727, 110801972. Alternatively: Isocitrate + NADP+ <=> 2-Oxoglutarate + CO2 + NADPH + H+ (R00267, EC 1.1.1.42). Catalysed by isocitrate dehydrogenase: 110782339, 110786727, 110801972. Alternatively: Isocitrate + NAD+ <=> 2-Oxoglutarate + CO2 + NADH + H+ (R00709, EC 1.1.1.41). Catalysed by isocitrate dehydrogenase (NAD+): 110789597, 110796048, 110805959.

Reaction sequence 2:
1) Pyruvate + Thiamin diphosphate => 2-(alpha-Hydroxyethyl)thiamine diphosphate. Pyruvate + Thiamin diphosphate <=> 2-(alpha-Hydroxyethyl)thiamine diphosphate + CO2 (R00014, EC 1.2.4.1). Catalysed by pyruvate dehydrogenase E1 component subunit alpha: 110789533, 110804419; pyruvate dehydrogenase E1 component subunit beta: 110785747, 110786026, 110798171, 110798707.
2) 2-(alpha-Hydroxyethyl)thiamine diphosphate + Enzyme N6-(lipoyl)lysine <=> [Dihydrolipoyllysine-residue acetyltransferase] S-acetyldihydrolipoyllysine + Thiamin diphosphate (R03270, EC 1.2.4.1). Catalysed by pyruvate dehydrogenase E1 component subunit alpha: 110789533, 110804419; pyruvate dehydrogenase E1 component subunit beta: 110785747, 110786026, 110798171, 110798707.
3) [Dihydrolipoyllysine-residue acetyltransferase] S-acetyldihydrolipoyllysine <=> Acetyl-CoA + Enzyme N6-(dihydrolipoyl)lysine. Acetyl-CoA + Enzyme N6-(dihydrolipoyl)lysine <=> CoA + [Dihydrolipoyllysine-residue acetyltransferase] S-acetyldihydrolipoyllysine (R02569, EC 2.3.1.12). Catalysed by pyruvate dehydrogenase E2 component (dihydrolipoyllysine-residue acetyltransferase): 110788488, 110789656, 110794290, 110795805.
- Alternative to steps 1-3: Pyruvate => Acetyl-CoA. Pyruvate + CoA + NAD+ <=> Acetyl-CoA + CO2 + NADH + H+ (R00209, EC 1.2.1.104). Catalysed by pyruvate dehydrogenase E1 component subunit alpha: 110789533, 110804419; pyruvate dehydrogenase E1 component subunit beta: 110785747, 110786026, 110798171, 110798707; dihydrolipoyl dehydrogenase: 110774724, 110778144; pyruvate dehydrogenase E2 component (dihydrolipoyllysine-residue acetyltransferase): 110788488, 110789656, 110794290, 110795805.
4) Enzyme N6-(dihydrolipoyl)lysine <=> Enzyme N6-(lipoyl)lysine. Enzyme N6-(dihydrolipoyl)lysine + NAD+ <=> Enzyme N6-(lipoyl)lysine + NADH + H+ (R07618, EC 1.8.1.4). Catalysed by dihydrolipoyl dehydrogenase: 110774724, 110778144.

Reaction sequence 3:
1) Acetyl-CoA + Oxaloacetate <=> Citrate. Reaction R00351 (110783289, 110783722, 110798295), as in step 1 of reaction sequence 1.
2) Citrate <=> Isocitrate. Reaction R01325 (110778582), as in step 2 of reaction sequence 1. Then: Reaction R01900 (110778582), as in step 2 of reaction sequence 1. Alternatively: Reaction R01324 (110778582), as in step 2 of reaction sequence 1.
3) Isocitrate => 2-Oxoglutarate. Reaction R01899 (110782339, 110786727, 110801972), as in step 3 of reaction sequence 1. Then: Reaction R00268 (110782339, 110786727, 110801972), as in step 3 of reaction sequence 1. Alternatively: Reaction R00267 (110782339, 110786727, 110801972), as in step 3 of reaction sequence 1. Alternatively: Reaction R00709 (110789597, 110796048, 110805959), as in step 3 of reaction sequence 1.
4) 2-Oxoglutarate + Enzyme N6-(lipoyl)lysine => [Dihydrolipoyllysine-residue succinyltransferase] S-succinyldihydrolipoyllysine. 2-Oxoglutarate + Thiamin diphosphate <=> 3-Carboxy-1-hydroxypropyl-ThPP + CO2 (R00621, EC 1.2.4.2). Catalysed by 2-oxoglutarate dehydrogenase E1 component: 110801206, 110805510. Then: 3-Carboxy-1-hydroxypropyl-ThPP + Enzyme N6-(lipoyl)lysine <=> [Dihydrolipoyllysine-residue succinyltransferase] S-succinyldihydrolipoyllysine + Thiamin diphosphate (R03316, EC 1.2.4.2). Catalysed by 2-oxoglutarate dehydrogenase E1 component: 110801206, 110805510. Alternatively: 2-Oxoglutarate + Enzyme N6-(lipoyl)lysine <=> [Dihydrolipoyllysine-residue succinyltransferase] S-succinyldihydrolipoyllysine + CO2 (R01700, EC 1.2.4.2). Catalysed by 2-oxoglutarate dehydrogenase E1 component: 110801206, 110805510.
5) [Dihydrolipoyllysine-residue succinyltransferase] S-succinyldihydrolipoyllysine <=> Succinyl-CoA + Enzyme N6-(dihydrolipoyl)lysine. Succinyl-CoA + Enzyme N6-(dihydrolipoyl)lysine <=> CoA + [Dihydrolipoyllysine-residue succinyltransferase] S-succinyldihydrolipoyllysine (R02570, EC 2.3.1.61). Catalysed by 2-oxoglutarate dehydrogenase E2 component (dihydrolipoamide succinyltransferase): 110777112.
6) Enzyme N6-(dihydrolipoyl)lysine <=> Enzyme N6-(lipoyl)lysine. Reaction R07618 (110774724, 110778144), as in step 4 of reaction sequence 2.
7) Succinyl-CoA <=> Succinate. GTP + Succinate + CoA <=> GDP + Orthophosphate + Succinyl-CoA (R00432, EC 6.2.1.4). Catalysed by succinyl-CoA synthetase alpha subunit: 110782182; succinyl-CoA synthetase beta subunit: 110799058. Alternatively: ITP + Succinate + CoA <=> IDP + Orthophosphate + Succinyl-CoA (R00727, EC 6.2.1.4). Catalysed by succinyl-CoA synthetase alpha subunit: 110782182; succinyl-CoA synthetase beta subunit: 110799058.
8) Succinate <=> Fumarate. Quinone + Succinate <=> Hydroquinone + Fumarate (R02164, EC 1.3.5.1). Catalysed by succinate dehydrogenase (ubiquinone) flavoprotein subunit: 110803652; succinate dehydrogenase (ubiquinone) iron-sulfur subunit: 110785893, 110795126; succinate dehydrogenase (ubiquinone) cytochrome b560 subunit: 110777062, 110783131.
9) Fumarate <=> (S)-Malate. (S)-Malate <=> Fumarate + H2O (R01082, EC 4.2.1.2). Catalysed by fumarate hydratase, class II: 110801554.
10) (S)-Malate <=> Oxaloacetate. (S)-Malate + NAD+ <=> Oxaloacetate + NADH + H+ (R00342, EC 1.1.1.37). Catalysed by malate dehydrogenase: 110787385, 110788989; malate dehydrogenase: 110778437, 110779089, 110788228, 110799436.

Further reactions:
- Acetyl-CoA + Oxaloacetate <=> Citrate. ATP + Citrate + CoA <=> ADP + Orthophosphate + Acetyl-CoA + Oxaloacetate (R00352, EC 2.3.3.8). Catalysed by ATP citrate (pro-S)-lyase: 110775871, 110785611, 110801494.
- Oxaloacetate => Phosphoenolpyruvate. ATP + Oxaloacetate <=> ADP + Phosphoenolpyruvate + CO2 (R00341, EC 4.1.1.49). Catalysed by phosphoenolpyruvate carboxykinase (ATP): 110785847.

Compounds on the reference map, across all species:
Pyruvate; Acetyl-CoA; 2-Oxoglutarate; Oxaloacetate; Succinate; Thiamin diphosphate; Phosphoenolpyruvate; Succinyl-CoA; Fumarate; (S)-Malate; Citrate; Isocitrate; cis-Aconitate; 2-(alpha-Hydroxyethyl)thiamine diphosphate; Oxalosuccinate; 3-Carboxy-1-hydroxypropyl-ThPP; Enzyme N6-(lipoyl)lysine; Enzyme N6-(dihydrolipoyl)lysine; [Dihydrolipoyllysine-residue succinyltransferase] S-succinyldihydrolipoyllysine; [Dihydrolipoyllysine-residue acetyltransferase] S-acetyldihydrolipoyllysine

Name of this pathway: Citrate cycle (TCA cycle) - Spinacia oleracea (spinach)
KEGG pathway soe00020
Class: Metabolism > Carbohydrate metabolism

The citrate cycle (TCA cycle, Krebs cycle) is an important aerobic pathway for the final steps of the oxidation of carbohydrates and fatty acids. The cycle starts with acetyl-CoA, the activated form of acetate, derived from glycolysis and pyruvate oxidation for carbohydrates and from beta oxidation of fatty acids. The two-carbon acetyl group in acetyl-CoA is transferred to the four-carbon compound of oxaloacetate to form the six-carbon compound of citrate. In a series of reactions two carbons in citrate are oxidized to CO2 and the reaction pathway supplies NADH for use in the oxidative phosphorylation and other metabolic processes. The pathway also supplies important precursor metabolites including 2-oxoglutarate. At the end of the cycle the remaining four-carbon part is transformed back to oxaloacetate. According to the genome sequence data, many organisms seem to lack genes for the full cycle, but contain genes for specific segments.

Modules complete in this genome:
- Citrate cycle, first carbon oxidation, oxaloacetate => 2-oxoglutarate (M00010)
- Gluconeogenesis, oxaloacetate => fructose-6P (M00003)
- Pyruvate oxidation, pyruvate => acetyl-CoA (M00307)

Related pathways:
- Glycolysis / Gluconeogenesis; Ascorbate and aldarate metabolism; Fatty acid biosynthesis; Fatty acid elongation; Fatty acid degradation; Oxidative phosphorylation; Arginine biosynthesis; Alanine, aspartate and glutamate metabolism; Valine, leucine and isoleucine degradation; Tyrosine metabolism; D-Amino acid metabolism; Glyoxylate and dicarboxylate metabolism
